Organism: Trochodendron aralioides
Source: MapMan bin assignment (PLAZA 5.0)

Genes assigned to this bin (1):
- TAR623G0338

MapMan bin: Protein translocation > nucleus > nucleocytoplasmic transport > nuclear pore complex (NPC) > cytoplasmic filaments > nucleoporin (NUP214)
Identifier: 23.5.1.1.7.1
Parent bin: Protein translocation > nucleus > nucleocytoplasmic transport > nuclear pore complex (NPC) > cytoplasmic filaments
